Solute transport > porins
Galdieria sulphuraria, MapMan bin assignment (Mercator4 X4, Ensembl Plants 39)

Identifier: 24.4
Parent bin: Solute transport
Child terms with annotated genes: Solute transport > porins > VDAC voltage-gated anion channel (1)

Solute transport > porins > VDAC voltage-gated anion channel (1):
Gasu_24570
